A KEGG organism pathway
Organism: Novosphingobium sp. PP1Y (Prokaryotes > Bacteria > Alphaproteobacteria > Novosphingobium)
Genes are placed on KEGG's reference pathway by orthology. The organism may not use every step.

[Reactions]
- 4-Maleylacetoacetate <=> 4-Fumarylacetoacetate (R03181, EC 5.2.1.2). Catalysed by maleylacetoacetate isomerase: PP1Y_AT1639, PP1Y_AT6822.
- 4-Fumarylacetoacetate => Fumarate + Acetoacetate. Acetoacetate + Fumarate <=> 4-Fumarylacetoacetate + H2O (R01364, EC 3.7.1.2). Catalysed by fumarylacetoacetase: PP1Y_AT12562, PP1Y_AT17927, PP1Y_AT33074; fumarylacetoacetate (FAA) hydrolase: PP1Y_Mpl4302, PP1Y_Mpl4607.
- Acrylic acid => Propenoyl-CoA. Acetyl-CoA + Acrylic acid <=> Acetate + Propenoyl-CoA (R05509, EC 2.8.3.12). Catalysed by glutaconate CoA-transferase, subunit B: PP1Y_Mpl3047.
- Acrylamide => Acrylic acid. Acrylic acid + Ammonia <=> Acrylamide + H2O (R05551, EC 3.5.1.4). Catalysed by amidase: PP1Y_Mpl11319, PP1Y_Mpl2820.
- 3-Vinylcatechol => 2-Hydroxy-6-oxoocta-2,4,7-trienoate. 3-Vinylcatechol + Oxygen <=> 2-Hydroxy-6-oxoocta-2,4,7-trienoate (R05404, EC 1.13.11.2). Catalysed by catechol 2,3-dioxygenase: PP1Y_AT15671, PP1Y_AT31616.
- 2-Hydroxy-6-oxoocta-2,4,7-trienoate => Acrylic acid + 2-Hydroxy-2,4-pentadienoate. 2-Hydroxy-6-oxoocta-2,4,7-trienoate + H2O <=> 2-Hydroxy-2,4-pentadienoate + Acrylic acid (R05362, EC 3.7.1.9). Catalysed by 2-hydroxymuconate-semialdehyde hydrolase: PP1Y_AT15435, PP1Y_AT15665, PP1Y_AT31623, PP1Y_AT31854.
- 2-Phenylacetamide => Phenylacetic acid. 2-Phenylacetamide + H2O <=> Phenylacetic acid + Ammonia (R02540, EC 3.5.1.4). Catalysed by amidase: PP1Y_Mpl11319, PP1Y_Mpl2820.
- Phenylacetonitrile => Phenylacetic acid. Phenylacetonitrile + 2 H2O <=> Phenylacetic acid + Ammonia (R07855, EC 3.5.5.1). Catalysed by nitrilase: PP1Y_Mpl8238, PP1Y_Mpl8474.

This pathway is Styrene degradation - Novosphingobium sp. PP1Y.
KEGG pathway npp00643
Class: Metabolism > Xenobiotics biodegradation and metabolism
